# Tryptophan metabolism - Flagellimonas marinaquae
KEGG pathway maqi00380
Organism: Flagellimonas marinaquae (Prokaryotes > Bacteria > Bacteroidota > Flagellimonas)
Projected from a reference pathway through KEGG orthologs, so not all of it need apply to this organism.
Class: Metabolism > Amino acid metabolism

## Tryptophan metabolism, tryptophan => kynurenine => 2-aminomuconate (module M00038, partly present)
1) L-Tryptophan => L-Formylkynurenine. L-Tryptophan + Oxygen <=> L-Formylkynurenine (R00678, EC 1.13.11.11). Catalysed by tryptophan 2,3-dioxygenase: LDL77_07535.
2) L-Formylkynurenine => L-Kynurenine. Reaction R01959. No gene is listed for this step.
3) L-Kynurenine => 3-Hydroxy-L-kynurenine. L-Kynurenine + Oxygen + NADPH + H+ <=> 3-Hydroxy-L-kynurenine + NADP+ + H2O (R01960, EC 1.14.13.9). Catalysed by kynurenine 3-monooxygenase: LDL77_13075.
4) 3-Hydroxy-L-kynurenine => 3-Hydroxyanthranilate. 3-Hydroxy-L-kynurenine + H2O <=> 3-Hydroxyanthranilate + L-Alanine (R02668, EC 3.7.1.3). Catalysed by kynureninase: kynU (LDL77_13020).
5) 3-Hydroxyanthranilate => 2-Amino-3-carboxymuconate semialdehyde. 3-Hydroxyanthranilate + Oxygen <=> 2-Amino-3-carboxymuconate semialdehyde (R02665, EC 1.13.11.6). Catalysed by 3-hydroxyanthranilate 3,4-dioxygenase: LDL77_07730.
6) 2-Amino-3-carboxymuconate semialdehyde => 2-Aminomuconate semialdehyde. Reaction R04323. No gene is listed for this step.
7) 2-Aminomuconate semialdehyde => 2-Aminomuconate. Reaction R03889. No gene is listed for this step.

## Further reactions
* 5-Hydroxy-L-tryptophan => Serotonin. 5-Hydroxy-L-tryptophan <=> Serotonin + CO2 (R02701, EC 4.1.1.28). Catalysed by aromatic-L-amino-acid/L-tryptophan decarboxylase: LDL77_12485.
* L-Tryptophan => Tryptamine. L-Tryptophan <=> Tryptamine + CO2 (R00685, EC 4.1.1.105, 4.1.1.28). Catalysed by aromatic-L-amino-acid/L-tryptophan decarboxylase: LDL77_12485.
* 3-Hydroxyanthranilate => Cinnavalininate. 2 3-Hydroxyanthranilate + 4 Oxygen <=> Cinnavalininate + 2 Superoxide + 2 Hydrogen peroxide + 2 H+ (R02670, EC 1.11.1.21). Catalysed by catalase-peroxidase: katG (LDL77_07480).
* Indole-3-acetaldehyde => Indole-3-acetate. Indole-3-acetaldehyde + NAD+ + H2O <=> Indole-3-acetate + NADH + H+ (R02678, EC 1.2.1.3). Catalysed by aldehyde dehydrogenase (NAD+): LDL77_18365.
* (Indol-3-yl)acetamide => Indole-3-acetate. (Indol-3-yl)acetamide + H2O <=> Indole-3-acetate + Ammonia (R03096, EC 3.5.1.4). Catalysed by amidase: LDL77_13680.
* L-Formylkynurenine => Formylanthranilate. L-Formylkynurenine + H2O <=> Formylanthranilate + L-Alanine (R03936, EC 3.7.1.3). Catalysed by kynureninase: kynU.
* L-Kynurenine => Anthranilate. L-Kynurenine + H2O <=> Anthranilate + L-Alanine (R00987, EC 3.7.1.3). Catalysed by kynureninase: kynU.
* 2-Oxoadipate => Glutaryl-CoA. 2-Oxoadipate + CoA + NAD+ <=> Glutaryl-CoA + CO2 + NADH + H+ (R01933, EC 1.2.1.-). Catalysed by dihydrolipoyl dehydrogenase: lpdA (LDL77_01290), lpdA (LDL77_14455), lpdA (LDL77_18940); 2-oxoglutarate dehydrogenase E2 component (dihydrolipoamide succinyltransferase): odhB (LDL77_11545), LDL77_13635.
* Glutaryl-CoA => Crotonoyl-CoA. Glutaryl-CoA + Electron-transferring flavoprotein <=> Crotonoyl-CoA + Reduced electron-transferring flavoprotein + CO2 (R02488, EC 1.3.8.6). Catalysed by glutaryl-CoA dehydrogenase: LDL77_11145.
* Acetoacetyl-CoA => Acetyl-CoA. 2 Acetyl-CoA <=> CoA + Acetoacetyl-CoA (R00238, EC 2.3.1.9). Catalysed by acetyl-CoA C-acetyltransferase: LDL77_15385.
* 5-Hydroxykynurenine => 5-Hydroxykynurenamine. 5-Hydroxykynurenamine + CO2 <=> 5-Hydroxykynurenine (R04909, EC 4.1.1.28). Catalysed by aromatic-L-amino-acid/L-tryptophan decarboxylase: LDL77_12485.
* 5-Hydroxyindoleacetaldehyde => 5-Hydroxyindoleacetate. 5-Hydroxyindoleacetaldehyde + NAD+ + H2O <=> 5-Hydroxyindoleacetate + H+ + NADH (R04903, EC 1.2.1.3). Catalysed by aldehyde dehydrogenase (NAD+): LDL77_18365.
